One subsystem of AGORA2 Citrobacter koseri ATCC BAA 895, a genome-scale metabolic model of Citrobacter koseri ATCC BAA 895, version 2.01: 30 reactions and 25 genes.

reaction | equation | compartment | EC | gene rule | PMID
3-deoxy-D-manno-octulosonic-acid 8-phosphate synthease, reversible | D-Arabinose 5-phosphate + Water + Phosphoenolpyruvate <-> 3-Deoxy-D-manno-octulosonate 8-phosphate + hydrogenphosphate | cytosol | 2.5.1.55 | 6666666.58943.peg.1115 | -
3-deoxy-manno-octulosonate-8-phosphatase | Water + 3-Deoxy-D-manno-octulosonate 8-phosphate -> 3-Deoxy-D-manno-2-octulosonate + hydrogenphosphate | cytosol | 3.1.3.45 | 6666666.58943.peg.3961 | -
3-deoxy-manno-octulosonate cytidylyltransferase | CTP + 3-Deoxy-D-manno-2-octulosonate -> CMP-3-deoxy-D-manno-octulosonate + Diphosphate | cytosol | 2.7.7.38 | 6666666.58943.peg.1849 | -
3-deoxy-D-manno-octulosonic acid transferase | CMP-3-deoxy-D-manno-octulosonate + KDO-lipid IV(A) <-> CMP + proton + KDO(2)-lipid IV(A) | cytosol | 2.4.99.13 | - | -
Endotoxin Synthesis (lauroyl transferase) | Dodecanoyl-ACP (n-C12:0ACP) + KDO(2)-lipid IV(A) -> acyl carrier protein + KDO(2)-lipid IV(A) with laurate | cytosol | 2.3.1.- | 6666666.58943.peg.363 or 6666666.58943.peg.1585 | -
Endotoxin Synthesis (myristoyl transferase) | KDO(2)-lipid IV(A) with laurate + Myristoyl-ACP (n-C14:0ACP) -> acyl carrier protein + KDO(2)-lipid (A) | cytosol | 2.3.1.- | 6666666.58943.peg.963 or 6666666.58943.peg.1731 | -
heptosyltransferase I (LPS core synthesis) | ADP-L-glycero-D-manno-heptose + KDO(2)-lipid (A) -> ADP + proton + heptosyl-kdo2-lipidA | cytosol | 2.4.1.- | 6666666.58943.peg.4372 | -
heptosyltransferase II (LPS core synthesis) | ADP-L-glycero-D-manno-heptose + heptosyl-kdo2-lipidA -> ADP + proton + heptosyl-heptosyl-kdo2-lipidA | cytosol | 2.4.1.- | 6666666.58943.peg.4371 or 6666666.58943.peg.2491 | -
LPS heptose kinase I (LPS core synthesis) | ATP + heptosyl-heptosyl-kdo2-lipidA -> ADP + proton + phospho-heptosyl-heptosyl-kdo2-lipidA | cytosol | 2.7.1.166 | 6666666.58943.peg.4379 | -
heptosyltransferase III (LPS core synthesis) | ADP-L-glycero-D-manno-heptose + phospho-heptosyl-heptosyl-kdo2-lipidA -> ADP + proton + heptosyl-phospho-heptosyl-heptosyl-kdo2-lipidA | cytosol | 2.4.1.- | 6666666.58943.peg.4375 | -
LPS heptose kinase II (LPS core synthesis) | ATP + heptosyl-phospho-heptosyl-heptosyl-kdo2-lipidA -> ADP + proton + phospho-heptosyl-phospho-heptosyl-heptosyl-kdo2-lipidA | cytosol | 2.7.1.167 | 6666666.58943.peg.4367 | -
3-deoxy-D-manno-octulosonic acid transferase III (LPS core biosynthesis) | CMP-3-deoxy-D-manno-octulosonate + phospho-heptosyl-phospho-heptosyl-heptosyl-kdo2-lipidA -> CMP + proton + kdo-phospho-heptosyl-phospho-heptosyl-heptosyl-kdo2-lipidA | cytosol | 2.4.99.12 | - | -
rhamnosyltransferase I (LPS core biosynthesis) | dTDP-L-rhamnose + kdo-phospho-heptosyl-phospho-heptosyl-heptosyl-kdo2-lipidA -> dTDP + proton + inner core oligosaccharide lipid A (E coli) | cytosol | 2.4.1.- | - | -
glucosyltransferase I (LPS core synthesis) | inner core oligosaccharide lipid A (E coli) + UDPglucose -> glucosyl-inner core oligosaccharide lipid A + proton + UDP | cytosol | 2.4.1.- | 6666666.58943.peg.4380 | -
galactosyltransferase I (LPS core synthesis) | glucosyl-inner core oligosaccharide lipid A + UDPglucose -> galactosyl-glucosyl-inner core oligosaccharide lipid A + proton + UDP | cytosol | 2.4.1.- | - | -
glucosyltransferase II (LPS core synthesis) | galactosyl-glucosyl-inner core oligosaccharide lipid A + UDPglucose -> glucosyl-galactosyl-glucosyl-inner core oligosaccharide lipid A + proton + UDP | cytosol | 2.4.1.- | - | -
glucosyltransferase III (LPS core synthesis) | glucosyl-galactosyl-glucosyl-inner core oligosaccharide lipid A + UDPglucose -> glucosyl-glucosyl-galactosyl-glucosyl-inner core oligosaccharide lipid A + proton + UDP | cytosol | 2.4.1.- | 6666666.58943.peg.4376 or 6666666.58943.peg.4377 | -
heptosyltransferase IV (LPS core synthesis) | ADP-L-glycero-D-manno-heptose + glucosyl-glucosyl-galactosyl-glucosyl-inner core oligosaccharide lipid A -> ADP + core oligosaccharide lipid A + proton | cytosol | 2.4.1.56 | - | -
3-deoxy-D-manno-octulosonic acid transferase | CMP-3-deoxy-D-manno-octulosonate + 2,3,23-Tetrakis(beta-hydroxymyristoyl)-D-glucosaminyl-1,6-beta-D-glucosamine 1,4-bisphosphate -> CMP + proton + KDO-lipid IV(A) | cytosol | 2.4.99.12 | - | -
sedoheptulose 7-phosphate isomerase (reversible) | Sedoheptulose 7-phosphate <-> D-Glycero-D-manno-heptose 7-phosphate | cytosol | 5.3.1.- | 6666666.58943.peg.3917 or 6666666.58943.peg.2561 | -
D-glycero-D-manno-heptose 7-phosphate kinase | ATP + D-Glycero-D-manno-heptose 7-phosphate -> ADP + D-Glycero-D-manno-heptose 1,7-bisphosphate + proton | cytosol | 2.7.1.167, 2.7.7.70 | 6666666.58943.peg.3825 | -
D-glycero-D-manno-heptose 1,7-bisphosphate phosphatase | D-Glycero-D-manno-heptose 1,7-bisphosphate + Water -> D-Glycero-D-manno-heptose 1-phosphate + hydrogenphosphate | cytosol | 3.1.3.82, 3.1.3.83 | 6666666.58943.peg.2724 | -
D-glycero-D-manno-hepose 1-phosphate adenyltransferase | ATP + D-Glycero-D-manno-heptose 1-phosphate + proton -> ADP-D-glycero-D-manno-heptose + Diphosphate | cytosol | 2.7.1.167, 2.7.7.70 | 6666666.58943.peg.3825 | -
ADP-D-glycero-D-manno-heptose epimerase | ADP-D-glycero-D-manno-heptose -> ADP-L-glycero-D-manno-heptose | cytosol | 5.1.3.20 | 6666666.58943.peg.4370 | -
dTDP-4-dehydrorhamnose reductase, reversible | dTDP-4-dehydro-6-deoxy-L-mannose(2-) + proton + Nicotinamide adenine dinucleotide phosphate - reduced <-> dTDP-L-rhamnose + Nicotinamide adenine dinucleotide phosphate | cytosol | 1.1.1.133 | - | -
UDP-3-O-acetylglucosamine deacetylase | Water + UDP-3-O-(3-hydroxytetradecanoyl)-N-acetylglucosamine -> Acetate + UDP-3-O-(3-hydroxytetradecanoyl)-D-glucosamine | cytosol | 3.5.1.108 | 6666666.58943.peg.2832 | -
UDP-3-O-(3-hydroxymyristoyl)glucosamine acyltransferase | (R)-3-Hydroxytetradecanoyl-[acyl-carrier protein] + UDP-3-O-(3-hydroxytetradecanoyl)-D-glucosamine -> acyl carrier protein + proton + UDP-2,3-bis(3-hydroxytetradecanoyl)glucosamine | cytosol | 2.3.1.191 | 6666666.58943.peg.2745 | -
Lipid A disaccaride synthase | 2,3-Bis(3-hydroxytetradecanoyl)-beta-D-glucosaminyl 1-phosphate + UDP-2,3-bis(3-hydroxytetradecanoyl)glucosamine -> proton + Lipid A Disaccharide + UDP | cytosol | 2.4.1.182 | 6666666.58943.peg.2742 | -
Tetraacyldisaccharide 4kinase | ATP + Lipid A Disaccharide -> ADP + proton + 2,3,23-Tetrakis(beta-hydroxymyristoyl)-D-glucosaminyl-1,6-beta-D-glucosamine 1,4-bisphosphate | cytosol | 2.7.1.130 | 6666666.58943.peg.1852 | -
UDP-sugar hydrolase | Water + UDP-2,3-bis(3-hydroxytetradecanoyl)glucosamine -> 2 proton + 2,3-Bis(3-hydroxytetradecanoyl)-beta-D-glucosaminyl 1-phosphate + UMP | cytosol | 3.6.1.45 | - | -

Genes: 6666666.58943.peg.4370, 6666666.58943.peg.363, 6666666.58943.peg.1585, 6666666.58943.peg.963, 6666666.58943.peg.1731, 6666666.58943.peg.4380, 6666666.58943.peg.4376, 6666666.58943.peg.4377, 6666666.58943.peg.3825, 6666666.58943.peg.2724, 6666666.58943.peg.4379, 6666666.58943.peg.4367, 6666666.58943.peg.4372, 6666666.58943.peg.4371, 6666666.58943.peg.2491, 6666666.58943.peg.4375, 6666666.58943.peg.1849, 6666666.58943.peg.3961, 6666666.58943.peg.1115, 6666666.58943.peg.2742, 6666666.58943.peg.3917, 6666666.58943.peg.2561, 6666666.58943.peg.1852, 6666666.58943.peg.2745, 6666666.58943.peg.2832

Subsystem: Lipopolysaccharide biosynthesis